Biotin biosynthesis in Azonexus hydrophilus

Class: Cofactor biosynthesis. Proteins placed by automatic annotation (unreviewed entries).

Sub-pathway: 7,8-diaminononanoate from 8-amino-7-oxononanoate (SAM route)
Step 1 of 1: adenosylmethionine--8-amino-7-oxononanoate transaminase (EC 2.6.1.62). Genes: bioA (BJN45_14305, A0A1R1I148)
  (8S)-8-amino-7-oxononanoate + S-adenosyl-L-methionine = S-adenosyl-4-methylsulfanyl-2-oxobutanoate + (7R,8S)-7,8-diammoniononanoate [RHEA:16861]

Sub-pathway: biotin from 7,8-diaminononanoate
Step 1 of 2: dethiobiotin synthase (EC 6.3.3.3). Genes: bioD (BJN45_14280, A0A1R1I151)
  (7R,8S)-7,8-diammoniononanoate + CO2 + ATP = (4R,5S)-dethiobiotin + ADP + phosphate + 3 H(+) [RHEA:15805]
Step 1 of 2: dethiobiotin synthase (EC 6.3.3.3). Genes: bioD (BJN45_17205, A0A1R1HYR2)
  (7R,8S)-7,8-diammoniononanoate + CO2 + ATP = (4R,5S)-dethiobiotin + ADP + phosphate + 3 H(+) [RHEA:15805]
  (7R,8S)-8-amino-7-(carboxyamino)nonanoate + ATP = (4R,5S)-dethiobiotin + ADP + phosphate + H(+) [RHEA:63684]
Step 2 of 2: biotin synthase (EC 2.8.1.6). Genes: bioB (BJN45_11475, A0A1R1I2H1)
  (4R,5S)-dethiobiotin + (sulfur carrier)-SH + 2 reduced [2Fe-2S]-[ferredoxin] + 2 S-adenosyl-L-methionine = (sulfur carrier)-H + biotin + 2 5'-deoxyadenosine + 2 L-methionine + 2 oxidized [2Fe-2S]-[ferredoxin] [RHEA:22060]

Not placed at a step:
Member: malonyl-[acyl-carrier protein] O-methyltransferase (EC 2.1.1.197). Genes: bioC (BJN45_14285, A0A1R1I1M6), bioC (BJN45_11470, A0A1R1I293)
  malonyl-[ACP] + S-adenosyl-L-methionine = malonyl-[ACP] methyl ester + S-adenosyl-L-homocysteine [RHEA:17105]
Member: 8-amino-7-oxononanoate synthase (EC 2.3.1.47). Genes: bioF (BJN45_14295, A0A1R1I162)
  6-carboxyhexanoyl-[ACP] + L-alanine + H(+) = (8S)-8-amino-7-oxononanoate + holo-[ACP] + CO2 [RHEA:42288]
